Two-component system - Qipengyuania soli
KEGG pathway qso02020
Organism: Qipengyuania soli (Prokaryotes > Bacteria > Alphaproteobacteria > Qipengyuania)
Projected from a reference pathway through KEGG orthologs, so not all of it need apply to this organism.
Class: Environmental Information Processing > Signal transduction

Two-component signal transduction systems enable bacteria to sense, respond, and adapt to changes in their environment or in their intracellular state. Each two-component system consists of a sensor protein-histidine kinase (HK) and a response regulator (RR). In the prototypical two-component pathway, the sensor HK phosphorylates its own conserved His residue in response to a signal(s) in the environment. Subsequently, the phosphoryl group of HK is transferred onto a specific Asp residue on the RR. The activated RR can then effect changes in cellular physiology, often by regulating gene expression. Two-component pathways thus often enable cells to sense and respond to stimuli by inducing changes in transcription.

## Interactions and regulation (reference wiring, genes placed by orthology)
  Key: -> activation, -| inhibition, => induced expression, =| repressed expression, --- binding, -+- dissociation, ..> indirect effect, -/- lost interaction, ... state change.
  Orthophosphate is linked to IRL76_04825 [phoR] (relation type not given)
  IRL76_04825 [phoR] -> phoB/IRL76_09495 [phoB] (phosphorylation)
  phoB/IRL76_09495 [phoB] => IRL76_13750 [ALP]
  IRL76_13870 [glnD] -> IRL76_01985 [glnB]
  IRL76_01985 [glnB] -> IRL76_05760 [glnL]
  IRL76_05760 [glnL] -> ntrC (phosphorylation)
  ntrC => glnA/IRL76_11210 [glnA]/IRL76_11225 [glnA]
  Nitrogen is linked to IRL76_05760 [glnL] and IRL76_05750 [ntrY] (relation type not given)
  IRL76_05750 [ntrY] -> IRL76_05745 [ntrX] (phosphorylation)
  Succinate/(S)-Malate/L-Aspartate is linked to IRL76_09620 [dctB] (relation type not given)
  IRL76_09620 [dctB] -> IRL76_09625 [dctD] (phosphorylation)
  IRL76_09625 [dctD] => IRL76_09615 [dctA]
  IRL76_02590 [chvG] -> IRL76_02595 [chvI] (phosphorylation)
  the complex of IRL76_01165 [cheA] + IRL76_01130 [mcp]/IRL76_01135 [mcp]/IRL76_05465 [mcp] + IRL76_01160 [cheW] -> IRL76_01155 [cheY]; cheB (phosphorylation)
  cheB -| IRL76_01130 [mcp]/IRL76_01135 [mcp]/IRL76_05465 [mcp] (demethylation)
  IRL76_01145 [cheR] -> IRL76_01130 [mcp]/IRL76_01135 [mcp]/IRL76_05465 [mcp] (methylation)
  IRL76_11945 [divK] -| IRL76_07440 [cckA] (indirect effect)
  IRL76_07440 [cckA] -> IRL76_01530 [chpT] (phosphorylation)
  IRL76_01530 [chpT] -| IRL76_07220 [cpdR] (phosphorylation)
  IRL76_01530 [chpT] -> IRL76_11785 [ctrA] (phosphorylation)

## Genes
  IRL76_04825: PAS domain-containing protein [K07636; EC 2.7.13.3]
  phoB (IRL76_04790): phosphate regulon transcriptional regulator PhoB [K07657]
  IRL76_09495: response regulator transcription factor [K07657]
  IRL76_13750: alkaline phosphatase [K01077; EC 3.1.3.1]
  IRL76_13420: alkaline phosphatase [K01113; EC 3.1.3.1]
  family: protein [K01113; EC 3.1.3.1]
  [EC:3.1.3.1]
  IRL76_04815: substrate-binding domain-containing protein [K02040]
  IRL76_10635: Do family serine endopeptidase [K04771; EC 3.4.21.107]
  IRL76_12970: COX15/CtaA family protein [K02259; EC 1.17.99.9]
  dnaA (IRL76_10655): chromosomal replication initiator protein DnaA [K02313]
  IRL76_02590: sensor N-terminal transmembrane domain-containing protein [K14980; EC 2.7.13.3]
  IRL76_02595: response regulator transcription factor [K14981]
  IRL76_01220: CoA ester lyase [K01644; EC 4.1.3.34]
  IRL76_10915: CoA ester lyase [K01644; EC 4.1.3.34]
  IRL76_12915: response regulator transcription factor [K08083]
  IRL76_10120: nitrate reductase subunit alpha [K00370; EC 1.7.5.1, 1.7.99.-]
  narH (IRL76_10115): nitrate reductase subunit beta [K00371; EC 1.7.5.1, 1.7.99.-]
  narI (IRL76_10105): respiratory nitrate reductase subunit gamma [K00374; EC 1.7.5.1, 1.7.99.-]
  narJ (IRL76_10110): nitrate reductase molybdenum cofactor assembly chaperone [K00373]
  IRL76_13930: hypothetical protein [K07346]
  IRL76_04350: Flp family type IVb pilin [K02651]
  IRL76_04355: Flp family type IVb pilin [K02651]
  IRL76_06680: Flp family type IVb pilin [K02651]
  IRL76_11580: Flp family type IVb pilin [K02651]
  IRL76_11585: Flp family type IVb pilin [K02651]
  cpaB (IRL76_01850): Flp pilus assembly protein CpaB [K02279]
  cpaB (IRL76_11575): Flp pilus assembly protein CpaB [K02279]
  IRL76_01845: type II and III secretion system protein family protein [K02280]
  IRL76_11570: type II and III secretion system protein family protein [K02280]
  IRL76_01835: pilus assembly protein CpaE [K02282]
  IRL76_11545: AAA family ATPase [K02282]
  IRL76_02855: CpaF family protein [K02283; EC 7.4.2.8]
  IRL76_11540: CpaF family protein [K02283; EC 7.4.2.8]
  IRL76_01830: type II secretion system F family protein [K12510]
  IRL76_11535: type II secretion system F family protein [K12510]
  IRL76_01825: type II secretion system F family protein [K12511]
  IRL76_11530: type II secretion system F family protein [K12511]
  IRL76_13870: [protein-PII] uridylyltransferase [K00990; EC 2.7.7.59]
  IRL76_01985: P-II family nitrogen regulator [K04751]
  IRL76_05760: PAS domain-containing protein [K07708; EC 2.7.13.3]
  ntrC (IRL76_05755): nitrogen regulation protein NR(I) [K07712]
  glnA (IRL76_01980): type I glutamate--ammonia ligase [K01915; EC 6.3.1.2]
  IRL76_11210: glutamine synthetase [K01915; EC 6.3.1.2]
  IRL76_11225: glutamine synthetase [K01915; EC 6.3.1.2]
  IRL76_05750: HAMP domain-containing protein [K13598; EC 2.7.13.3]
  IRL76_05745: sigma-54-dependent Fis family transcriptional regulator [K13599]
  IRL76_04210: acetyl-CoA acetyltransferase [K00626; EC 2.3.1.9]
  IRL76_06140: acetyl-CoA C-acyltransferase [K00626; EC 2.3.1.9]
  IRL76_09035: acetyl-CoA C-acetyltransferase [K00626; EC 2.3.1.9]
  IRL76_13685: acetyl-CoA C-acetyltransferase [K00626; EC 2.3.1.9]
  IRL76_09620: sensor histidine kinase [K10125; EC 2.7.13.3]
  IRL76_09625: sigma-54-dependent Fis family transcriptional regulator [K10126]
  IRL76_09615: dicarboxylate/amino acid:cation symporter [K11103]
  rpoN (IRL76_11775): RNA polymerase factor sigma-54 [K03092]
  IRL76_01145: protein-glutamate O-methyltransferase CheR [K00575; EC 2.1.1.80]
  IRL76_01130: methyl-accepting chemotaxis protein [K03406]
  IRL76_01135: HAMP domain-containing protein [K03406]
  IRL76_05465: chemotaxis protein [K03406]
  IRL76_01160: chemotaxis protein CheW [K03408]
  IRL76_01165: chemotaxis protein CheA [K03407; EC 2.7.13.3]
  IRL76_01155: response regulator [K03413]
  cheB (IRL76_01150): chemotaxis-specific protein-glutamate methyltransferase CheB [K03412; EC 3.1.1.61, 3.5.1.44]
  IRL76_11945: response regulator [K11443]
  IRL76_07440: response regulator [K13587; EC 2.7.13.3]
  IRL76_01530: histidine phosphotransferase [K13588]
  IRL76_11785: response regulator transcription factor [K13584]
  IRL76_07220: response regulator [K13589]
  IRL76_08865: helix-turn-helix transcriptional regulator [K14987]
  IRL76_09715: helix-turn-helix transcriptional regulator [K14987]
  IRL76_02995: Crp/Fnr family transcriptional regulator [K10914]
  IRL76_11970: Crp/Fnr family transcriptional regulator [K10914]
  petA (IRL76_12300): ubiquinol-cytochrome c reductase iron-sulfur subunit [K00411; EC 7.1.1.8]
  IRL76_12295: cytochrome b N-terminal domain-containing protein [K00412]
  IRL76_12290: cytochrome c1 [K00413]
  IRL76_00155: cytochrome c family protein [K08738]
  IRL76_09175: c-type cytochrome [K08738]
  ccoN (IRL76_02505): cytochrome-c oxidase, cbb3-type subunit I [K00404; EC 7.1.1.9]
  ccoO (IRL76_02500): cytochrome-c oxidase, cbb3-type subunit II [K00405]
  IRL76_02495: cbb3-type cytochrome c oxidase subunit 3 [K00407]
  ccoP (IRL76_02490): cytochrome-c oxidase, cbb3-type subunit III [K00406]
  IRL76_03515: cytochrome ubiquinol oxidase subunit I [K00425; EC 7.1.1.7]
  cydB (IRL76_03520): cytochrome d ubiquinol oxidase subunit II [K00426; EC 7.1.1.7]
  IRL76_10965: TolC family protein [K12340]
  IRL76_12895: TolC family outer membrane protein [K12340]
  IRL76_00685: polysaccharide export protein [K01991]
  IRL76_06320: polysaccharide export protein [K01991]
  IRL76_07295: polysaccharide export protein [K01991]
  IRL76_07330: polysaccharide export protein [K01991]
  IRL76_09015: polysaccharide export protein [K01991]
  IRL76_04525: low molecular weight phosphotyrosine protein phosphatase [K25307; EC 3.1.3.48]
  wecB (IRL76_12540): UDP-N-acetylglucosamine 2-epimerase (non-hydrolyzing) [K01791; EC 5.1.3.14]
  wecC (IRL76_12535): UDP-N-acetyl-D-mannosamine dehydrogenase [K02472; EC 1.1.1.336]
  IRL76_01805: acetyl-CoA C-acetyltransferase [K00626; EC 2.3.1.9]
  IRL76_13625: acetyl-CoA C-acyltransferase [K00626; EC 2.3.1.9]

## Compounds on the reference map, across all species
Oxygen; Orthophosphate; L-Glutamate; D-Glucose; Manganese; Oxaloacetate; Zinc cation; Succinate; L-Aspartate; L-Glutamine; Copper; Nitrite; D-Glucose 6-phosphate; Fumarate; (S)-Malate; Citrate; Acetoacetate; CO; Potassium cation; Nitrate; Hydrogen; Nickel; Magnesium cation; Ubiquinone; Nitric oxide; L-Noradrenaline; Nitrogen; L-Adrenaline; Menaquinone; L-Fucose; Trimethylamine N-oxide; Bacitracin; Tetrathionate; (3R)-3-Hydroxydodecanoyl-[acyl-carrier protein]; 2-Demethylmenaquinone; Fe-enterobactin; Vancomycin; Lead; Polymyxin B; N-(3-(S)-Hydroxybutyryl)homoserine lactone; 3-Hydroxy-palmitic acid methyl ester; Ramoplanin A2; Colistin sulfate; Fe3+; AI-2; 3',5'-Cyclic diGMP; CAI-1; 12-Methyltetradecanoic acid; cis-11-Methyl-2-dodecenoic acid; AIP-1; CSP; AIP-2; AIP-3; AIP-4; AgrD1 peptide

## Related pathways
  Oxidative phosphorylation; Peptidoglycan biosynthesis; Nitrogen metabolism; Bacterial chemotaxis; Flagellar assembly; Bacterial secretion system
